AMP biosynthesis via salvage pathway in Levilactobacillus bambusae

Class: Purine metabolism. Proteins placed by automatic annotation (unreviewed entries).

Sub-pathway: AMP from ADP
Step 1 of 1: adenylate kinase (EC 2.7.4.3). Genes: adk (DCM90_03165, A0A2V1MYS3)
  AMP + ATP = 2 ADP [RHEA:12973]

Sub-pathway: AMP from adenine
Step 1 of 1: adenine phosphoribosyltransferase (EC 2.4.2.7). Genes: apt (DCM90_00545, A0A2V1N1Y6)
  AMP + diphosphate = 5-phospho-alpha-D-ribose 1-diphosphate + adenine [RHEA:16609]
